Tetrahydrofolate biosynthesis in Fusarium pseudoanthophilum

Class: Cofactor biosynthesis. Proteins placed by automatic annotation (unreviewed entries).

Sub-pathway: 4-aminobenzoate from chorismate
Step 1 of 2: aminodeoxychorismate synthase (EC 2.6.1.85). Genes: FPANT_12228 (A0A8H5KJP6)
  chorismate + L-glutamine = 4-amino-4-deoxychorismate + L-glutamate [RHEA:11672]

Sub-pathway: 7,8-dihydrofolate from 2-amino-4-hydroxy-6-hydroxymethyl-7,8-dihydropteridine diphosphate and 4-aminobenzoate
Step 1 of 2: dihydropteroate synthase (EC 2.5.1.15); 2-amino-4-hydroxy-6-hydroxymethyldihydropteridine diphosphokinase (EC 2.7.6.3); dihydroneopterin aldolase (EC 4.1.2.25). Genes: FPANT_196 (A0A8H5Q4I0)
  (7,8-dihydropterin-6-yl)methyl diphosphate + 4-aminobenzoate = 7,8-dihydropteroate + diphosphate [RHEA:19949]
  6-hydroxymethyl-7,8-dihydropterin + ATP = (7,8-dihydropterin-6-yl)methyl diphosphate + AMP + H(+) [RHEA:11412]
  7,8-dihydroneopterin = 6-hydroxymethyl-7,8-dihydropterin + glycolaldehyde [RHEA:10540]

Not placed at a step:
Other members. Genes: FPANT_1815 (A0A8H5PRX4)
